glg1a
Organism: Danio rerio

Receptors in cell-cell communication lists:
- selp: listed by ConnectomeDB2025; inferred from the human pair; PMID 11404363